# Mismatch repair - Anaerosinus gibii
KEGG pathway sgbi03430
Organism: Anaerosinus gibii (Prokaryotes > Bacteria > other Bacillota > Anaerosinus)
The steps and any description are KEGG's general ones. This genome's genes are matched to them by orthology.
Only part of this genome's gene assignments is listed here.
Class: Genetic Information Processing > Replication and repair

DNA mismatch repair (MMR) is a highly conserved biological pathway that plays a key role in maintaining genomic stability. MMR corrects DNA mismatches generated during DNA replication, thereby preventing mutations from becoming permanent in dividing cells. MMR also suppresses homologous recombination and was recently shown to play a role in DNA damage signaling. Defects in MMR are associated with genome-wide instability, predisposition to certain types of cancer including HNPCC, resistance to certain chemotherapeutic agents, and abnormalities in meiosis and sterility in mammalian systems. The Escherichia coli MMR pathway has been extensively studied and is well characterized. In E. coli, the mismatch-activated MutS-MutL-ATP complex licenses MutH to incise the nearest unmethylated GATC sequence. UvrD and an exonuclease generate a gap. This gap is filled by pol III and DNA ligase. The GATC sites are then methylated by Dam. Several human MMR proteins have been identified based on their homology to E. coli MMR proteins. These include human homologs of MutS and MutL. Although E. coli MutS and MutL proteins are homodimers, human MutS and MutL homologs are heterodimers. The role of hemimethylated dGATC sites as a signal for strand discrimination is not conserved from E. coli to human. Human MMR is presumed to be nick-directed in vivo, and is thought to discriminate daughter and template strands using a strand-specific nick.

## Genes
* ligA (P3F81_04475): NAD-dependent DNA ligase LigA [K01972; EC 6.5.1.2]
* P3F81_05265: DNA polymerase III subunit alpha [K02337; EC 2.7.7.7]
* dnaN (P3F81_00010): DNA polymerase III subunit beta [K02338; EC 2.7.7.7]
* holA (P3F81_07610): DNA polymerase III subunit delta [K02340; EC 2.7.7.7]
* holB (P3F81_00915): DNA polymerase III subunit delta' [K02341; EC 2.7.7.7]
* P3F81_03445: 3'-5' exonuclease [K02342; EC 2.7.7.7]
* dnaX (P3F81_11120): DNA polymerase III subunit gamma/tau [K02343; EC 2.7.7.7]
* mutS (P3F81_07040): DNA mismatch repair protein MutS [K03555]
* mutL (P3F81_07035): DNA mismatch repair protein MutL [K03572]
* xseA (P3F81_07000): exodeoxyribonuclease VII large subunit [K03601; EC 3.1.11.6]
* xseB (P3F81_06995): exodeoxyribonuclease VII small subunit [K03602; EC 3.1.11.6]
* P3F81_03990: AAA family ATPase [K03657; EC 5.6.2.4]
* pcrA (P3F81_04470): DNA helicase PcrA [K03657; EC 5.6.2.4]
* P3F81_06295: PolC-type DNA polymerase III [K03763; EC 2.7.7.7]
* recJ (P3F81_05665): single-stranded-DNA-specific exonuclease [K07462; EC 3.1.-.-]
